Pathway: Sulfur metabolism - Photorhabdus thracensis
KEGG pathway ptt00920
Organism: Photorhabdus thracensis (Prokaryotes > Bacteria > Enterobacteria > Photorhabdus)
Projected from a reference pathway through KEGG orthologs, so not all of it need apply to this organism.
Class: Metabolism > Energy metabolism

## Assimilatory sulfate reduction, sulfate => H2S (module M00176, complete in this genome)
Step 1: Sulfate <=> Adenylyl sulfate. ATP + Sulfate <=> Diphosphate + Adenylyl sulfate (R00529, EC 2.7.7.4). Catalysed by sulfate adenylyltransferase subunit 1: cysN (VY86_03580); sulfate adenylyltransferase subunit 2: VY86_03585.
Step 2: Adenylyl sulfate => 3'-Phosphoadenylyl sulfate. ATP + Adenylyl sulfate <=> ADP + 3'-Phosphoadenylyl sulfate (R00509, EC 2.7.1.25). Catalysed by adenylylsulfate kinase: VY86_03575.
Step 3: 3'-Phosphoadenylyl sulfate => Sulfite. Thioredoxin + 3'-Phosphoadenylyl sulfate <=> Thioredoxin disulfide + Sulfite + Adenosine 3',5'-bisphosphate (R02021, EC 1.8.4.8). Catalysed by phosphoadenosine phosphosulfate reductase: VY86_04175.
Step 4: Sulfite <=> Hydrogen sulfide. Hydrogen sulfide + 3 NADP+ + 3 H2O <=> Sulfite + 3 NADPH + 3 H+ (R00858, EC 1.8.1.2). Catalysed by sulfite reductase (NADPH) flavoprotein alpha-component: cysJ (VY86_04185); sulfite reductase (NADPH) hemoprotein beta-component: VY86_04180.

## Cysteine biosynthesis, serine => cysteine (module M00021, complete in this genome)
Step 1: L-Serine => O-Acetyl-L-serine. L-Serine + Acetyl-CoA <=> O-Acetyl-L-serine + CoA (R00586, EC 2.3.1.30). Catalysed by serine O-acetyltransferase: cysE (VY86_07710).
Step 2: O-Acetyl-L-serine + Hydrogen sulfide => L-Cysteine. O-Acetyl-L-serine + Hydrogen sulfide <=> L-Cysteine + Acetate (R00897, EC 2.5.1.47). Catalysed by cysteine synthase: VY86_00645.

## Further reactions
  3'-Phosphoadenylyl sulfate => Adenylyl sulfate. 3'-Phosphoadenylyl sulfate + H2O <=> Adenylyl sulfate + Orthophosphate (R00508, EC 3.1.3.7). Catalysed by 3'(2'), 5'-bisphosphate nucleotidase: VY86_06175.
  O-Succinyl-L-homoserine + Hydrogen sulfide => Succinate + L-Homocysteine. O-Succinyl-L-homoserine + Hydrogen sulfide <=> L-Homocysteine + Succinate (R01288, EC 2.5.1.48). Catalysed by cystathionine gamma-synthase: VY86_07135.
  Thiosulfate => Sulfite. Thiosulfate + Cyanide ion <=> Sulfite + Thiocyanate (R01931, EC 2.8.1.1). Catalysed by thiosulfate/3-mercaptopyruvate sulfurtransferase: sseA (VY86_15290); thiosulfate sulfurtransferase: glpE (VY86_08885).
  L-Homoserine => O-Succinyl-L-homoserine. Succinyl-CoA + L-Homoserine <=> CoA + O-Succinyl-L-homoserine (R01777, EC 2.3.1.46). Catalysed by homoserine O-succinyltransferase/O-acetyltransferase: VY86_05630.

## Other genes on the map
  VY86_00685: thiosulfate transporter subunit [K02048]
  VY86_07220: sulfate transporter subunit [K23163]
  VY86_00680: sulfate/thiosulfate transporter subunit [K02046]
  cysW (VY86_00675): sulfate/thiosulfate transporter permease subunit [K02047]
  VY86_00670: sulfate/thiosulfate transporter subunit [K02045; EC 7.3.2.3]

## Modules complete in this genome
  Cysteine biosynthesis, serine => cysteine (M00021)
  Assimilatory sulfate reduction, sulfate => H2S (M00176)
